UDP-alpha-D-xylose biosynthesis in Epidermidibacterium keratini

Class: Nucleotide-sugar biosynthesis. Proteins placed by automatic annotation (unreviewed entries).

Other members. Genes: EK0264_08915 (A0A7L4YTH5)
